Pathway: Inositol phosphate metabolism - Streptomyces venezuelae
KEGG pathway sve00562
Organism: Streptomyces venezuelae (Prokaryotes > Bacteria > Actinomycetota > Streptomyces)
Projected from a reference pathway through KEGG orthologs, so not all of it need apply to this organism.
Class: Metabolism > Carbohydrate metabolism

Reactions
  1D-myo-Inositol 3-phosphate => myo-Inositol. 1D-myo-Inositol 3-phosphate + H2O <=> myo-Inositol + Orthophosphate (R01187, EC 3.1.3.25). Catalysed by myo-inositol-1(or 4)-monophosphatase: SVEN_5534, SVEN_6486.
  Inositol 1-phosphate => myo-Inositol. Inositol 1-phosphate + H2O <=> myo-Inositol + Orthophosphate (R01185, EC 3.1.3.25). Catalysed by myo-inositol-1(or 4)-monophosphatase: SVEN_5534, SVEN_6486.
  1D-myo-Inositol 3-phosphate => 1-Phosphatidyl-1D-myo-inositol 3-phosphate. 1D-myo-Inositol 3-phosphate + CDP-diacylglycerol <=> 1-Phosphatidyl-1D-myo-inositol 3-phosphate + CMP (R13328, EC 2.7.8.-). Catalysed by phosphatidylinositol phosphate synthase: SVEN_1127.
  myo-Inositol 4-phosphate => myo-Inositol. myo-Inositol 4-phosphate + H2O <=> myo-Inositol + Orthophosphate (R01186, EC 3.1.3.25). Catalysed by myo-inositol-1(or 4)-monophosphatase: SVEN_5534, SVEN_6486.
  Phytic acid => D-myo-Inositol 1,2,4,5,6-pentakisphosphate. Phytic acid + H2O <=> D-myo-Inositol 1,2,4,5,6-pentakisphosphate + Orthophosphate (R03371, EC 3.1.3.8). Catalysed by 3-phytase: SVEN_0101.
  D-Glucose 6-phosphate <=> 1D-myo-Inositol 3-phosphate (R07324, EC 5.5.1.4). Catalysed by myo-inositol-1-phosphate synthase: SVEN_3675, SVEN_6372.

Other genes on the map
  SVEN_2243: Phospholipase
